Lipoate biosynthesis in archaeon GW2011 AR15

Genome GCA_000830295.1 (Other_Archaea); 2 of 3 orthologous groups present.

- LipA, Lipoate synthase (COG0320; EC 2.8.1.8): QT06_C0001G0118 (AJF60968.1, 286 aa)
  [[Fe-S] cluster scaffold protein carrying a second [4Fe-4S](2+) cluster] + N(6)-octanoyl-L-lysyl-[protein] + 2 oxidized [2Fe-2S]-[ferredoxin] + 2 S-adenosyl-L-methionine + 4 H(+) = [[Fe-S] cluster scaffold protein] + N(6)-[(R)-dihydrolipoyl]-L-lysyl-[protein] + 4 Fe(3+) + 2 hydrogen sulfide + 2 5'-deoxyadenosine + 2 L-methionine + 2 reduced [2Fe-2S]-[ferredoxin]
- LplA, Lipoate-protein ligase A (COG0095; EC 6.3.1.20): QT06_C0001G0124 (AJF60974.1, 247 aa)
  L-lysyl-[lipoyl-carrier protein] + (R)-lipoate + ATP = N(6)-[(R)-lipoyl]-L-lysyl-[lipoyl-carrier protein] + AMP + diphosphate + H(+)
Not found in this genome: LipB (COG0321)
